Organism: Arabidopsis lyrata
Source: AlyrataCyc enzyme list, placed on PMN pathways by enzyme name (computationally predicted pathway/genome database)

Reactions in order:
1. 3-phospho-D-glycerate + NAD+ <=> H+ + 3-phosphooxypyruvate + NADH (EC 1.1.1.95)
   enzyme: D-3-phosphoglycerate dehydrogenase, encoded by AL3G47060, AL3G32880, AL1G30090, AL7G17110
2. L-glutamate + 3-phosphooxypyruvate <=> O-phospho-L-serine + 2-oxoglutarate (EC 2.6.1.52)
   enzyme: 3-phosphoserine aminotransferase, encoded by AL3G50590, AL7G15520
3. O-phospho-L-serine + H2O => L-serine + phosphate (EC 3.1.3.3; location: periplasm (sensu Gram-negative Bacteria), cytosol)
   no enzyme is linked to this step in the database

Genes (6): AL3G47060, AL3G32880, AL1G30090, AL7G17110, AL3G50590, AL7G15520

Pathway name: L-serine biosynthesis I

Identifier: SERSYN-PWY
Pathway class: L-serine Biosynthesis
Linked pathways: 3-phospho-D-glycerate -> glycolysis I (from glucose 6-phosphate); L-serine -> L-tryptophan biosynthesis -> glycine biosynthesis I -> L-cysteine biosynthesis I; 3-phospho-D-glycerate -> Glycolysis
Evidence in the reference record: experimental

Summary (from the reference record of this pathway):
Serine biosynthesis in plants proceeds by two pathways, the so called phosphorylated pathway and the glycolate pathway. In the phosphorylated pathway (depicted here), serine is derived from 3-phosphoglycerate, an intermediate of glycolysis. This pathway also operates in bacteria, yeast, and animals. In the glycolate pathway, which is part of photorespiration (photorespiration), serine is derived from glycolate via glycine. The glycolate pathway dominates in the photosynthetic tissues. Most of the serine produced in this pathway continues with the photorespiration pathway and is returned to Calvin cycle via hydroxypyruvate and glycerate. The phosphorylated pathway is thought to contribute to serine biosynthesis in the dark and in non-photosynthetic tissues. Genes of the phosphorylated pathway are upregulated by high salinity, flood and cold. It indicates that the phosphorylated pathway is also important in supplying serine under environmental stresses.
